Clusters of the STRING functional association network
Organism: Streptomyces canus

Mixed, incl. Polyketide biosynthetic process, and Acyl carrier activity: KUN65163.1, KUN65120.1, KUN65121.1, KUN65124.1, KUN65125.1, KUN65164.1, KUN65126.1
Mixed, incl. Lycopene cyclase protein, and Corrinoid adenosyltransferase PduO/GlcC-like: KUN58109.1, KUN58013.1, KUN58014.1, KUN58015.1, KUN58016.1
Mixed, incl. 3-hydroxyacyl-CoA dehydrogenase, C-terminal, and Thiolase, conserved site: KUN74131.1, KUN74132.1, KUN74308.1, KUN74408.1, KUN74456.1, KUN74457.1, KUN74458.1, KUN74459.1, KUN74460.1, KUN74510.1, KUN74512.1, KUN73338.1, KUN72413.1, KUN70106.1, KUN69103.1, KUN69104.1, KUN67487.1, KUN66568.1, KUN66107.1, KUN64991.1, KUN64501.1, KUN61621.1, KUN61622.1, KUN61623.1, KUN61288.1, KUN60460.1, KUN59331.1, KUN59332.1, KUN58010.1, KUN58011.1, KUN58012.1, KUN58078.1, KUN57951.1, KUN57787.1, KUN57674.1, KUN57689.1, KUN57420.1
Mixed, incl. 2 iron, 2 sulfur cluster binding, and FAD/NAD(P)-binding domain: KUN74031.1, KUN74105.1, KUN74114.1, KUN74841.1, KUN74119.1, KUN74120.1, KUN74128.1, KUN74511.1, KUN74585.1, KUN73649.1, KUN73095.1, KUN73101.1, fabG, KUN73339.1, KUN72697.1, KUN72698.1, KUN72699.1, KUN72708.1, KUN72715.1, KUN72743.1, KUN72632.1, KUN72535.1, KUN70855.1, KUN70859.1, KUN70896.1, KUN71299.1, KUN71112.1, KUN71115.1, KUN69921.1, KUN68013.1, KUN67854.1, KUN67372.1, KUN67373.1, KUN67374.1, KUN65139.1, KUN65073.1, KUN64542.1, fadH, KUN62860.1, KUN62542.1, KUN62111.1, KUN61572.1, KUN61573.1, KUN61574.1, KUN61222.1, KUN59611.1, KUN59377.1, KUN59393.1, KUN59394.1, KUN59395.1, KUN59464.1, KUN58017.1, KUN58018.1, KUN58019.1, KUN58045.1, KUN57876.1, KUN56046.1, KUN56047.1, KUN56048.1
Mixed, incl. 2 iron, 2 sulfur cluster binding, and Sulfur relay system: KUN74031.1, KUN74511.1, KUN73649.1, fabG, KUN73339.1, KUN72743.1, KUN72632.1, KUN72535.1, KUN70855.1, KUN70859.1, KUN71115.1, KUN69921.1, KUN67854.1, KUN67372.1, KUN65073.1, KUN64542.1, fadH, KUN62542.1, KUN62111.1, KUN61572.1, KUN61573.1, KUN61574.1, KUN59377.1, KUN59464.1, KUN58017.1, KUN58018.1, KUN58019.1, KUN58045.1, KUN56046.1, KUN56047.1, KUN56048.1
Mixed, incl. 2Fe-2S, and Vanillate O-demethylase oxygenase-like, C-terminal catalytic domain: KUN74511.1, fabG, KUN73339.1, KUN72743.1, KUN72632.1, KUN72535.1, KUN67854.1, KUN67372.1, fadH, KUN62542.1, KUN62111.1, KUN61572.1, KUN61573.1, KUN61574.1, KUN59377.1, KUN59464.1, KUN58017.1, KUN58018.1, KUN58019.1, KUN58045.1, KUN56046.1, KUN56047.1, KUN56048.1
Mixed, incl. 2Fe-2S, and Vanillate O-demethylase oxygenase-like, C-terminal catalytic domain: KUN74511.1, KUN72743.1, KUN72632.1, KUN72535.1, KUN67854.1, KUN67372.1, fadH, KUN62542.1, KUN62111.1, KUN61572.1, KUN61573.1, KUN61574.1, KUN59377.1, KUN59464.1, KUN58017.1, KUN58018.1, KUN58019.1, KUN58045.1
3-hydroxyacyl-CoA dehydrogenase, C-terminal, and Thiolase, conserved site: KUN74131.1, KUN74132.1, KUN74308.1, KUN74408.1, KUN74510.1, KUN74512.1, KUN73338.1, KUN72413.1, KUN70106.1, KUN69103.1, KUN69104.1, KUN67487.1, KUN66568.1, KUN66107.1, KUN64991.1, KUN64501.1, KUN61621.1, KUN61622.1, KUN61623.1, KUN61288.1, KUN60460.1, KUN59331.1, KUN59332.1, KUN58010.1, KUN58011.1, KUN58012.1, KUN58078.1, KUN57951.1, KUN57787.1, KUN57674.1, KUN57689.1, KUN57420.1
Mixed, incl. 2Fe-2S ferredoxin, iron-sulphur binding site, and Vanillate O-demethylase oxygenase-like, C-terminal catalytic domain: KUN74511.1, KUN72743.1, KUN72632.1, KUN72535.1, KUN67854.1, KUN67372.1, fadH, KUN61572.1, KUN61573.1, KUN61574.1, KUN59464.1, KUN58045.1
Mixed, incl. 2Fe-2S ferredoxin, iron-sulphur binding site, and ferredoxin-NADP+ reductase activity: KUN74511.1, KUN72743.1, KUN72632.1, KUN72535.1, KUN67854.1, KUN67372.1, KUN58045.1
Synthesis and degradation of ketone bodies, and 3-hydroxyacyl-CoA dehydrogenase, C-terminal: KUN74131.1, KUN74132.1, KUN74408.1, KUN74510.1, KUN74512.1, KUN73338.1, KUN72413.1, KUN70106.1, KUN69103.1, KUN69104.1, KUN67487.1, KUN66568.1, KUN66107.1, KUN64991.1, KUN64501.1, KUN61621.1, KUN61622.1, KUN61623.1, KUN61288.1, KUN58010.1, KUN58011.1, KUN58012.1, KUN58078.1, KUN57674.1, KUN57689.1, KUN57420.1
Mixed, incl. Fatty acid synthase complex, and Fatty acid desaturase: fabG, KUN73339.1, KUN56046.1, KUN56047.1, KUN56048.1
Mixed, incl. [2Fe-2S] cluster assembly, and tRNA thio-modification: KUN74031.1, KUN73649.1, KUN70855.1, KUN70859.1, KUN71115.1, KUN64542.1
Synthesis and degradation of ketone bodies, and Acetoacetyl-CoA synthase: KUN74131.1, KUN74132.1, KUN74408.1, KUN74510.1, KUN74512.1, KUN73338.1, KUN72413.1, KUN70106.1, KUN66107.1, KUN64991.1, KUN61288.1, KUN58010.1, KUN58011.1, KUN58012.1, KUN57674.1, KUN57420.1
Mixed, incl. Rieske [2Fe-2S] iron-sulphur domain, and FAD/NAD-linked reductase, dimerisation domain superfamily: KUN74105.1, KUN74114.1, KUN74128.1, KUN74585.1, KUN73095.1, KUN72697.1, KUN72698.1, KUN72699.1, KUN72708.1, KUN72715.1, KUN70896.1, KUN71299.1, KUN71112.1, KUN68013.1, KUN67373.1, KUN67374.1, KUN65139.1, KUN62860.1, KUN61222.1, KUN59611.1, KUN59393.1, KUN59394.1, KUN59395.1, KUN57876.1
Rieske-like [2Fe-2S] domain, and FAD/NAD-linked reductase, dimerisation domain superfamily: KUN74585.1, KUN72697.1, KUN72698.1, KUN72699.1, KUN72708.1, KUN72715.1, KUN71299.1, KUN71112.1, KUN67373.1, KUN67374.1, KUN59611.1, KUN59393.1, KUN59394.1, KUN59395.1
Rieske-like [2Fe-2S] domain, and Reductase C-terminal: KUN72715.1, KUN71299.1, KUN71112.1, KUN59394.1, KUN59395.1
Synthesis and degradation of ketone bodies, and Acetoacetyl-CoA synthase: KUN74131.1, KUN74132.1, KUN74408.1, KUN73338.1, KUN72413.1, KUN70106.1, KUN66107.1, KUN64991.1, KUN61288.1, KUN57674.1, KUN57420.1
Nitrite reductase activity, and Nitrate assimilation: KUN72697.1, KUN72698.1, KUN72699.1, KUN72708.1, KUN59611.1
3-hydroxyacyl-CoA dehydrogenase, C-terminal, and Thiolase, acyl-enzyme intermediate active site: KUN73338.1, KUN70106.1, KUN61288.1, KUN57674.1, KUN57420.1
Mixed, incl. Globin, and BFD-like [2Fe-2S]-binding domain: KUN74114.1, KUN74128.1, KUN70896.1, KUN65139.1, KUN62860.1, KUN57876.1
Mixed, incl. Corrinoid adenosyltransferase PduO/GlcC-like, and Vanillate O-demethylase oxygenase-like, C-terminal catalytic domain: KUN58000.1, KUN58001.1, KUN58002.1, KUN58003.1, KUN58004.1
Mixed, incl. Mo-molybdopterin cofactor metabolic process, and Molydopterin dinucleotide binding domain: KUN74054.1, KUN73741.1, KUN73764.1, KUN72958.1, KUN71018.1, moaA, KUN70227.1, moaC, KUN70229.1, KUN69850.1, KUN69952.1, KUN64993.1, KUN64997.1, KUN64998.1, KUN64999.1, KUN61486.1, KUN61487.1, KUN61733.1, KUN60367.1, cysM, KUN59801.1, fdhD, KUN59399.1, KUN59134.1, KUN57891.1, KUN57894.1, KUN52069.1, KUN51975.1, KUN51176.1, KUN50796.1
Mo-molybdopterin cofactor metabolic process, and YdeP-like, MopB domain: KUN73741.1, KUN73764.1, KUN72958.1, KUN71018.1, moaA, KUN70227.1, moaC, KUN70229.1, KUN69850.1, KUN69952.1, KUN64993.1, KUN64997.1, KUN64998.1, KUN64999.1, KUN60367.1, cysM, KUN59801.1, fdhD, KUN59399.1, KUN57891.1, KUN50796.1
Mo-molybdopterin cofactor metabolic process, and ThiF/MoeB/HesA family: KUN73741.1, KUN73764.1, KUN72958.1, moaA, KUN70227.1, moaC, KUN70229.1, KUN69850.1, KUN69952.1, cysM, KUN59801.1, KUN57891.1
Mo-molybdopterin cofactor metabolic process: KUN73741.1, moaA, KUN70227.1, moaC, KUN70229.1
YdeP-like, MopB domain, and FdhD/NarQ family: KUN71018.1, KUN60367.1, fdhD, KUN59399.1, KUN50796.1
Mixed, incl. Alcohol dehydrogenase GroES-associated, and NADH-ubiquinone oxidoreductase-G iron-sulfur binding region: KUN74054.1, KUN61486.1, KUN61487.1, KUN61733.1, KUN57894.1
Mixed, incl. Flavin reductase like domain, and Acyl-CoA dehydrogenase, C-terminal domain: KUN74357.1, KUN74565.1, KUN72074.1, KUN72075.1, KUN72076.1, KUN69744.1, KUN69861.1, KUN69862.1, KUN69069.1, KUN65119.1, AQJ46_29140, KUN64514.1, KUN64732.1, KUN64515.1, KUN64516.1, KUN63697.1, KUN60407.1, KUN60408.1, KUN58930.1, KUN58931.1, KUN58932.1, KUN58933.1, KUN58934.1, KUN58935.1, KUN58936.1, KUN58937.1, KUN58938.1, KUN57742.1, KUN57743.1, KUN57744.1, KUN53017.1, KUN53005.1
Mixed, incl. Flavin reductase like domain, and Acyl-CoA dehydrogenase, C-terminal domain: KUN74357.1, KUN74565.1, KUN72074.1, KUN72075.1, KUN72076.1, KUN69744.1, KUN69861.1, KUN69862.1, KUN63697.1, KUN60407.1, KUN60408.1, KUN58930.1, KUN58931.1, KUN58932.1, KUN58933.1, KUN58934.1, KUN58935.1, KUN58936.1, KUN58937.1, KUN58938.1, KUN53017.1, KUN53005.1
Flavin reductase like domain, and Acyl-CoA dehydrogenase, C-terminal domain: KUN74357.1, KUN74565.1, KUN72074.1, KUN72075.1, KUN72076.1, KUN69744.1, KUN69861.1, KUN69862.1, KUN63697.1, KUN60407.1, KUN60408.1, KUN53017.1, KUN53005.1
Riboflavin reductase (NADPH) activity, and Acyl-CoA dehydrogenase, C-terminal domain: KUN72074.1, KUN72075.1, KUN72076.1, KUN69744.1, KUN63697.1, KUN53017.1, KUN53005.1
Mixed, incl. Heme catabolic process, and Flavin reductase like domain: KUN58933.1, KUN58934.1, KUN58935.1, KUN58936.1, KUN58937.1, KUN58938.1
Mixed, incl. O-methyltransferase domain, and Tryptophan 2,3-dioxygenase: KUN69069.1, KUN65119.1, AQJ46_29140, KUN64514.1, KUN64732.1, KUN64515.1, KUN64516.1
Mixed, incl. Flavin monooxygenase-like, and Carbohydrate binding module (family 35): KUN69740.1, KUN70002.1, KUN69741.1, KUN69859.1, KUN68984.1, KUN68986.1
Mixed, incl. Chlorocyclohexane and chlorobenzene degradation, and AhpD-like: KUN74331.1, KUN74365.1, KUN74561.1, KUN74562.1, KUN72489.1, KUN72312.1, KUN70111.1, KUN67472.1, KUN66457.1, KUN65033.1, KUN65034.1, KUN65035.1, KUN63651.1, KUN62530.1, KUN62085.1, KUN62181.1, KUN61591.1, KUN61592.1, KUN61593.1, KUN61594.1, KUN61595.1, KUN61596.1, KUN61746.1, KUN61677.1, KUN61437.1, KUN60837.1, KUN59198.1, KUN59199.1, KUN59233.1, KUN59200.1, KUN59201.1, KUN59202.1, KUN59203.1, KUN59154.1, KUN59155.1, KUN58946.1, KUN57996.1, KUN57997.1, KUN58024.1, KUN53010.1
Mixed, incl. Chlorocyclohexane and chlorobenzene degradation, and AhpD-like: KUN74331.1, KUN74365.1, KUN74561.1, KUN74562.1, KUN72489.1, KUN72312.1, KUN70111.1, KUN67472.1, KUN66457.1, KUN65033.1, KUN65034.1, KUN65035.1, KUN63651.1, KUN62530.1, KUN62085.1, KUN62181.1, KUN61591.1, KUN61592.1, KUN61593.1, KUN61594.1, KUN61595.1, KUN61596.1, KUN61746.1, KUN61677.1, KUN61437.1, KUN60837.1, KUN59200.1, KUN59201.1, KUN59154.1, KUN59155.1, KUN58946.1, KUN57996.1, KUN57997.1, KUN58024.1, KUN53010.1
Mixed, incl. Carboxymuconolactone decarboxylase-like, and Dioxygenase: KUN74331.1, KUN74365.1, KUN70111.1, KUN67472.1, KUN66457.1, KUN63651.1, KUN61591.1, KUN61592.1, KUN61593.1, KUN61594.1, KUN61595.1, KUN61596.1, KUN61677.1, KUN61437.1, KUN59154.1, KUN59155.1, KUN58024.1
3,4-dihydroxybenzoate catabolic process, and 4-carboxymuconolactone decarboxylase: KUN70111.1, KUN61592.1, KUN61593.1, KUN61594.1, KUN61595.1
Carboxymuconolactone decarboxylase-like, and Hydroxynitrile lyase-like, cupin domain: KUN74331.1, KUN74365.1, KUN66457.1, KUN63651.1, KUN61677.1, KUN61437.1
